Purine nucleoside salvage in Pontibacter qinzhouensis

Class: Purine metabolism. Proteins placed by automatic annotation (unreviewed entries).

Other members. Genes: FVR03_06840 (A0A5C8KCL9)
